Phytohormone action > jasmonic acid > perception and signal transduction
Eragrostis curvula, MapMan bin assignment (PLAZA 5.0)

Identifier: 11.7.2
Parent bin: Phytohormone action > jasmonic acid
Child terms with annotated genes: Phytohormone action > jasmonic acid > perception and signal transduction > receptor complex (5)

Phytohormone action > jasmonic acid > perception and signal transduction > receptor complex (5):
EJB05_06161 EJB05_07234 EJB05_11277 EJB05_18396 EJB05_35775
